Predicted complex C3orf18-MOSPD2-MTARC2-MUL1 and others
Organism: Homo sapiens
Complex Portal accession: CPX-22558

Components:
PEX19 (Peroxisomal biogenesis factor 19, UniProt P40855)
MOSPD2 (Motile sperm domain-containing protein 2, UniProt Q8NHP6)
MUL1 (Mitochondrial ubiquitin ligase activator of NFKB 1, UniProt Q969V5)
MTARC2 (Mitochondrial amidoxime reducing component 2, UniProt Q969Z3)
QPCTL (Glutaminyl-peptide cyclotransferase-like protein, UniProt Q9NXS2)
C3orf18 (Uncharacterized protein C3orf18, UniProt Q9UK00)

hu.MAP: huMAP3_07862.1
Evidence: machine learning method evidence used in automatic assertion (ECO:0008004)